A KEGG organism pathway
Organism: Limosilactobacillus oris (Prokaryotes > Bacteria > Bacilli > Limosilactobacillus)
The steps and any description are KEGG's general ones. This genome's genes are matched to them by orthology.

Reactions:
  Pyruvate => (S)-2-Acetolactate. (S)-2-Acetolactate + CO2 <=> 2 Pyruvate (R00226, EC 2.2.1.6). Catalysed by acetolactate synthase I/II/III large subunit: AYI71_13820.
  3-Methyl-2-oxobutanoic acid => L-Valine. L-Valine + 2-Oxoglutarate <=> 3-Methyl-2-oxobutanoic acid + L-Glutamate (R01214, EC 2.6.1.42). Catalysed by branched-chain amino acid aminotransferase: AYI71_07495.
  2-Oxobutanoate => (S)-2-Aceto-2-hydroxybutanoate. Pyruvate + 2-Oxobutanoate <=> (S)-2-Aceto-2-hydroxybutanoate + CO2 (R08648, EC 2.2.1.6). Catalysed by acetolactate synthase I/II/III large subunit: AYI71_13820.
  (S)-3-Methyl-2-oxopentanoic acid => L-Isoleucine. L-Isoleucine + 2-Oxoglutarate <=> (S)-3-Methyl-2-oxopentanoic acid + L-Glutamate (R02199, EC 2.6.1.42). Catalysed by branched-chain amino acid aminotransferase: AYI71_07495.
  L-Threonine => 2-Oxobutanoate. L-Threonine <=> 2-Oxobutanoate + Ammonia (R00996, EC 4.3.1.19). Catalysed by threonine dehydratase: AYI71_15935.
  L-Leucine <=> 4-Methyl-2-oxopentanoate. L-Leucine + 2-Oxoglutarate <=> 4-Methyl-2-oxopentanoate + L-Glutamate (R01090, EC 2.6.1.42). Catalysed by branched-chain amino acid aminotransferase: AYI71_07495.

This pathway is Valine, leucine and isoleucine biosynthesis - Limosilactobacillus oris.
KEGG pathway lor00290
Class: Metabolism > Amino acid metabolism
